Type IV secretion system in Verrucomicrobium spinosum DSM 4136 JCM 18804

Genome GCF_000172155.1 (Verrucomicrobiota); 1 of 18 orthologous groups present.

- VirJ, Type IV secretion/DNA transfer system protein VirJ (COG3946): VSP_RS23475 (WP_009963762.1, 857 aa)
Not found in this genome: VirB1 (COG6031), VirB2 (COG3838), VirB3 (COG3702), VirB4 (COG3451), VirB5 (COG6032), VirB6 (COG3704), VirB7 (COG6033), VirB8 (COG3736), VirB9 (COG3504), VirB10 (COG2948), VirB11 (COG0630), VirD2 (COG3843), VirD4 (COG3505), TraF (COG4959), TrbD (COG5268), TrbF (COG3701), TrbL (COG3846)
